Gut microbiome atlas model msp_1229: Pentose and glucuronate interconversions
Organism: Bacteroides ilei (metagenomic species pangenome msp_1229)
21 reactions.
The model file names no subsystems; reactions are grouped by the subsystem or pathway that their identifiers have in BiGG, VMH, KEGG or MetaCyc, so a group may be only a fragment of its pathway.

- H2O + NADP + 2,5-Dioxopentanoate → NADPH + 2-Oxoglutarate + 2 H+ in the cytosol. 2,5-dioxopentanoate:NADP+ 5-oxidoreductase (EC 1.2.1.26), no gene assigned.
- H2O + 2 NAD + UDP-glucose → 2 NADH + 3 H+ + UDPglucuronate in the cytosol. UDPglucose:NAD+ oxidoreductase (EC 1.1.1.22), no gene assigned.
- NAD + Xylose ⇌ NADH + H+ + D-Xylonolactone in the cytosol. D-xylose:NAD+ 1-oxidoreductase (EC 1.1.1.175, 1.1.1.121), no gene assigned.
- NADP + Xylose ⇌ NADPH + H+ + D-Xylonolactone in the cytosol. D-xylose:NADP+ 1-oxidoreductase (EC 1.1.1.179), no gene assigned.
- ATP + D-Ribulose → ADP + D-Ribulose5-phosphate in the cytosol. ATP:D-ribulose 5-phosphotransferase (EC 2.7.1.16, 2.7.1.47), no gene assigned.
- D-Altronate → H2O + 2-keto-3-deoxygluconate in the cytosol. D-Altronate hydro-lyase (EC 4.2.1.7), no gene assigned.
- ATP + D-Lyxulose → ADP + D-Xylulose5-phosphate in the cytosol. ATP:D-xylulose 5-phosphotransferase (EC 2.7.1.17), no gene assigned.
- L-ribulose-5-phosphate ⇌ D-Xylulose5-phosphate in the cytosol. L-ribulose-5-phosphate 4-epimerase (EC 5.1.3.4), no gene assigned.
- L-Arabinose ⇌ L-Ribulose in the cytosol. L-Arabinose ketol-isomerase (EC 5.3.1.4), no gene assigned.
- ATP + L-Ribulose → ADP + L-ribulose-5-phosphate in the cytosol. ATP:L-ribulose 5-phosphotransferase (EC 2.7.1.16), no gene assigned.
- ATP + L-Lyxulose ⇌ ADP + L-Xylulose 1-phosphate in the cytosol. ATP:L-rhamnulose 1-phosphotransferase (EC 2.7.1.5), no gene assigned.
- L-Xylulose 1-phosphate → Glycerone-phosphate + Glycolaldehyde in the cytosol. L-Xylulose 1-phosphate lactaldehyde-lyase (EC 4.1.2.19), no gene assigned.
- NAD + D-Altronate ⇌ NADH + H+ + D-Tagaturonate in the cytosol. D-Altronate:NAD+ 3-oxidoreductase (EC 1.1.1.58), no gene assigned.
- D-Galacturonate ⇌ D-Tagaturonate in the cytosol. D-Galacturonate ketol-isomerase (EC 5.3.1.12), no gene assigned.
- 4-(4-Deoxy-alpha-D-gluc-4-enuronosyl)-D-galacturonate → 2 5-Dehydro-4-deoxy-D-glucuronate in the cytosol. 4-(4-Deoxy-alpha-D-gluc-4-enuronosyl)-D-galacturonate lyase (EC 4.2.2.6), no gene assigned.
- 5-Dehydro-4-deoxy-D-glucuronate ⇌ 2,5-Diketo-3-deoxy-D-gluconate in the cytosol. 5-Dehydro-4-deoxy-D-glucuronate ketol-isomerase (EC 5.3.1.17), no gene assigned.
- NADH + H+ + 2,5-Diketo-3-deoxy-D-gluconate → NAD + 2-keto-3-deoxygluconate in the cytosol. 2-Dehydro-3-deoxy-D-gluconate:NAD+ 5-oxidoreductase (EC 1.1.1.125, 1.1.1.127), no gene assigned.
- D-Mannonate → H2O + 2-keto-3-deoxygluconate in the cytosol. D-mannonate hydro-lyase (EC 4.2.1.8), no gene assigned.
- H2O + Digalacturonate → 2 D-Galacturonate in the cytosol. rxn05122 (EC 3.2.1.67), no gene assigned.
- H2O + Glucuronide → Alcohol + Glucuronate in the cytosol. beta-D-Glucuronoside glucuronosohydrolase (EC 3.2.1.31), no gene assigned.
- Glucuronate ⇌ D-Fructuronate in the cytosol. D-Glucuronate ketol-isomerase (EC 5.3.1.12), no gene assigned.